Linoleic acid metabolism in Phaeodactylum tricornutum (strain CCAP 1055/1)
Subsystem of Path2Models BMID000000140419, a genome-scale metabolic model of Phaeodactylum tricornutum (strain CCAP 1055/1). It holds 2 reactions and 2 genes.
The model assigns no subsystems; reactions are grouped by the KEGG pathway of their KEGG reaction, so a group may be only a fragment of its pathway. Arrows are two-way because the pipeline did not curate directions.

- H2O + crepenynate + an oxidized electron acceptor <=> AH2 + linoleate + dioxygen in the intracellular. linoleate, hydrogen-donor:oxygen oxidoreductase (D12-unsaturating) (EC 1.14.99.33), encoded by PTD12 [PHATRDRAFT_48423].
- linoleate + 1-acylglycerophosphocholine <=> a 1,2-diacyl-sn-glycero-3-phosphocholine + H2O in the intracellular. Phosphatidylcholine 2-acylhydrolase (EC 3.1.1.4), encoded by PHATRDRAFT_1971.

Genes: PHATRDRAFT_1971, PTD12